MapMan bin: Chromatin organisation > nucleosome remodeling > CHD chromatin remodeling activities > CHD1-type chromatin remodeling factor (CHR5)
Species: Spirodela polyrhiza
Database: MapMan bin assignment (MapMan store resource 545)
Identifier: 12.4.7.1
Parent bin: Chromatin organisation > nucleosome remodeling > CHD chromatin remodeling activities

Genes assigned to this bin (1):
- spipo3g0055500
